Vancomycin resistance - Paramixta manurensis
KEGG pathway pmak01502
Organism: Paramixta manurensis (Prokaryotes > Bacteria > Enterobacteria > Paramixta)
The steps and any description are KEGG's general ones. This genome's genes are matched to them by orthology.
Class: Human Diseases > Drug resistance: antimicrobial

Vancomycin (VCM) is a glycopeptide antibiotic agent that inhibits the synthesis of peptidolgycan in the production of bacterial cell walls. It is active in most Gram-positive bacteria and acts by binding to the D-Ala-D-Ala C-terminus of pentapeptide, thus blocking the addition of subunits to the peptidoglycan backbone. The resistance to VCM was first described among enterococci in the late 1980s in Europe. Subsequently, vancomycin-resistant enteococci (VRE) have been observed in many countries. The genes encoding resistance are carried on plasmids that can tranfer themselves from cell to cell and on tranponsons that can jump from plamids to the chromosome. Up to now, at least six resistance operon types are characterized, namely VanA, VanB, VanC, VanD, VanE and VanG. The VanA and VanB operons are detected on plasmids or in the chromosome, whereas the rest are found in the chromosome. In addition, Streptomyces, which is non-pathogenic, non-glycopeptide-producing actinomycete, also shows high-level resistance to VCM. In Streptomyces, novel genes (vanK and vanJ) are characterized with no counterparts found in the resistance clusters of pathogenic bacteria. The expression of vancomycin resistance pathway is induced by the VanS-VanR two component system, and D-Ala-D-Lac or D-Ala-D-Ser dipsipeptides are formed in place of D-Ala-D-Ala dipeptide. Thus, VCM cannot bind to pentadepsipeptide[D-Lac] or pentadepsipeptide[D-Ser]. The D-Ala-D-Lac variation shows high levels of resistance to VCM, especially in VanA type, wheras the D-Ala-D-Ser variation shows low levels of resistance. The modified pepidoglycan can interact with cross-linking enzymes (PBPs), thus cell wall is successfully formed.

Genes:
* PMPD1_3574: D-alanyl-D-alanine dipeptidase [K08641; EC 3.4.13.22]
* PMPD1_0869: D-alanine--D-alanine ligase [K01921; EC 6.3.2.4]
* PMPD1_2397: catabolic alanine racemase DadX [K01775; EC 5.1.1.1]
* PMPD1_0863: UDP-N-acetylmuramoyl-tripeptide--D-alanyl-D-alanine ligase [K01929; EC 6.3.2.10]
* PMPD1_0864: Phospho-N-acetylmuramoyl-pentapeptide-transferase [K01000; EC 2.7.8.13]
* PMPD1_0867: undecaprenyldiphospho-muramoylpentapeptide beta-N-acetylglucosaminyltransferase [K02563; EC 2.4.1.227]
